Organism: Terrapene triunguis. Proteins placed by automatic annotation (unreviewed entries).

Member: palmitoyl-CoA hydrolase (EC 3.1.2.2). Genes: LOC112120556 (A0A674HTQ8)
  hexadecanoyl-CoA + H2O = hexadecanoate + CoA + H(+) [RHEA:16645]
  tetradecanoyl-CoA + H2O = tetradecanoate + CoA + H(+) [RHEA:40119]
  dodecanoyl-CoA + H2O = dodecanoate + CoA + H(+) [RHEA:30135]
  butanoyl-CoA + H2O = butanoate + CoA + H(+) [RHEA:40111]
Other members. Genes: LOC112111706 (A0A674I408), LOC112112247 (A0A674KI25)

Pathway: fatty acid metabolism (lipid metabolism) in Terrapene triunguis.
